# Oxidative phosphorylation - Caminibacter mediatlanticus
KEGG pathway cmed00190
Organism: Caminibacter mediatlanticus (Prokaryotes > Bacteria > Campylobacterota > Caminibacter)
Genes are placed on KEGG's reference pathway by orthology. The organism may not use every step.
Class: Metabolism > Energy metabolism

[Reactions]
* Succinate + Quinone => Fumarate + Hydroquinone. Quinone + Succinate <=> Hydroquinone + Fumarate (R02164, EC 1.3.5.1). Catalysed by succinate dehydrogenase flavoprotein subunit: FE773_07265, FE773_06905; succinate dehydrogenase iron-sulfur subunit: sdhB (FE773_06900); succinate dehydrogenase cytochrome b subunit: FE773_06895.
* Ubiquinone + NADH + H+ => Ubiquinol + NAD+. Ubiquinone + NADH + H+ + 4 H+ <=> Ubiquinol + NAD+ + 4 H+ (R11945, EC 7.1.1.2). Catalysed by NADH-quinone oxidoreductase subunit A: FE773_02880; NADH-quinone oxidoreductase subunit B: FE773_02885; NADH-quinone oxidoreductase subunit C: FE773_06930; NADH-quinone oxidoreductase subunit F: FE773_04080; NADH-quinone oxidoreductase subunit H: FE773_02895; NADH-quinone oxidoreductase subunit I: FE773_02900; NADH-quinone oxidoreductase subunit J: FE773_02905; NADH-quinone oxidoreductase subunit K: FE773_02910; NADH-quinone oxidoreductase subunit L: FE773_02915; NADH-quinone oxidoreductase subunit M: FE773_02920; NADH-quinone oxidoreductase subunit N: FE773_02925; NADH-quinone oxidoreductase subunit C/D: FE773_02890.

[Other genes on the map]
* FE773_00520: cytochrome ubiquinol oxidase subunit I [K00425; EC 7.1.1.7]
* FE773_00525: cytochrome d ubiquinol oxidase subunit II [K00426; EC 7.1.1.7]
* atpA (FE773_07675): F0F1 ATP synthase subunit alpha [K02111; EC 7.1.2.2, 7.2.2.1]
* atpD (FE773_07665): F0F1 ATP synthase subunit beta [K02112; EC 7.1.2.2, 7.2.2.1]
* FE773_07670: F0F1 ATP synthase subunit gamma [K02115]
* FE773_07680: F0F1 ATP synthase subunit delta [K02113]
* FE773_07660: F0F1 ATP synthase subunit epsilon [K02114]
* FE773_02655: F0F1 ATP synthase subunit A [K02108]
* FE773_07685: F0F1 ATP synthase subunit B [K02109]
* FE773_07690: ATPase [K02109]
* FE773_05535: F0F1 ATP synthase subunit C [K02110]
* FE773_06025: plasma-membrane proton-efflux P-type ATPase [K01535; EC 7.1.2.1]
* FE773_05630: inorganic diphosphatase [K01507; EC 3.6.1.1]
* ppk2 (FE773_04850): polyphosphate kinase 2 [K22468; EC 2.7.4.34]
* ppk2 (FE773_06140): polyphosphate kinase 2 [K22468; EC 2.7.4.34]

[Modules complete in this genome]
* F-type ATPase, prokaryotes and chloroplasts (M00157)
